(S)-allantoin degradation in Prauserella rugosa

Class: Nitrogen metabolism. Proteins placed by automatic annotation (unreviewed entries).

Sub-pathway: (S)-ureidoglycolate from allantoate (aminidohydrolase route)
Step 1 of 1: allantoicase (EC 3.5.3.4). Genes: alc (JD82_04787, A0A660CP24)
  allantoate + H2O = (S)-ureidoglycolate + urea [RHEA:11016]
